MapMan bin: Coenzyme metabolism > prenylquinone biosynthesis > plastoquinone biosynthesis > MSBQ-methyltransferase (APG1)
Species: Eucalyptus grandis
Database: MapMan bin assignment (PLAZA 5.0)
Identifier: 7.8.4.2
Parent bin: Coenzyme metabolism > prenylquinone biosynthesis > plastoquinone biosynthesis

Genes assigned to this bin (1):
- LOC104427271 (2-methyl-6-phytyl-1,4-hydroquinone methyltransferase, chloroplastic)
